One subsystem of AGORA2 Treponema denticola AL 2, a genome-scale metabolic model of Treponema denticola AL 2, version 2.01: 7 reactions and 4 genes.

1. glutamate racemase, EC 5.1.1.3
   D-Glutamate <=> L-glutamate  (cytosol)
   Genes: HMPREF9730_RS01735

2. L-Alanine Transaminase, EC 2.6.1.2
   2-Oxoglutarate + L-alanine <=> L-glutamate + Pyruvate  (cytosol)

3. glutamate dehydrogenase (NAD), EC 1.4.1.4
   L-glutamate + H2O + NAD+ => 2-Oxoglutarate + H+ + NADH + Ammonium  (cytosol)
   Genes: HMPREF9730_RS03640

4. glutamate dehydrogenase (NADP), EC 1.4.1.4
   L-glutamate + H2O + NADP+ <=> 2-Oxoglutarate + H+ + NADPH + Ammonium  (cytosol)
   Genes: HMPREF9730_RS03640

5. L-Glutamate:NADP+ oxidoreductase (transaminating), EC 1.4.1.13
   2 L-glutamate + NADP+ <=> 2-Oxoglutarate + L-glutamine + H+ + NADPH  (cytosol)
   Genes: unknown gene and HMPREF9730_RS05390

6. glutaminase, EC 1.4.1.13, 1.4.7.1, 3.5.1.2, 3.5.1.38, 4.3.3.6, 6.3.4.2, 6.3.5.2, 6.3.5.4, 6.3.5.5
   L-glutamine + H2O => L-glutamate + Ammonium  (cytosol)
   Genes: HMPREF9730_RS01970

7. 1-pyrroline-5-carboxylate dehydrogenase, EC 1.5.1.12
   1-Pyrroline-5-carboxylate + 2 H2O + NAD+ => L-glutamate + H+ + NADH  (cytosol)

Subsystem: Glutamate metabolism